Purine biosynthesis in Candidatus Aminicenantes bacterium

Genome GCA_020344415.1 (Other_Bacteria); 16 of 20 orthologous groups present.

- PurF, Glutamine phosphoribosylpyrophosphate amidotransferase (COG0034; EC 2.4.2.14): JSV96_17505 (UCC39550.1, 489 aa), JSV96_19090 (UCC39850.1, 468 aa)
  5-phospho-beta-D-ribosylamine + L-glutamate + diphosphate = 5-phospho-alpha-D-ribose 1-diphosphate + L-glutamine + H2O
- PurD, Phosphoribosylamine-glycine ligase (COG0151; EC 6.3.4.13): JSV96_11390 (UCC38432.1, 423 aa)
  5-phospho-beta-D-ribosylamine + glycine + ATP = N(1)-(5-phospho-beta-D-ribosyl)glycinamide + ADP + phosphate + H(+)
- PurN, Folate-dependent phosphoribosylglycinamide formyltransferase (COG0299; EC 2.1.2.2): JSV96_00635 (UCC40001.1, 212 aa)
  N(1)-(5-phospho-beta-D-ribosyl)glycinamide + (6R)-10-formyltetrahydrofolate = N(2)-formyl-N(1)-(5-phospho-beta-D-ribosyl)glycinamide + (6S)-5,6,7,8-tetrahydrofolate + H(+)
- PurL1, Phosphoribosylformylglycinamidine (FGAM) synthase, synthetase domain (COG0046; EC 6.3.5.3): JSV96_00625 (UCC39999.1, 735 aa), JSV96_11415 (UCC38436.1, 302 aa)
  N(2)-formyl-N(1)-(5-phospho-beta-D-ribosyl)glycinamide + L-glutamine + ATP + H2O = 2-formamido-N(1)-(5-O-phospho-beta-D-ribosyl)acetamidine + L-glutamate + ADP + phosphate + H(+)
- PurL2, Phosphoribosylformylglycinamidine (FGAM) synthase, glutamine amidotransferase domain (COG0047; EC 6.3.5.3): JSV96_00620 (UCC39998.1, 229 aa)
  N(2)-formyl-N(1)-(5-phospho-beta-D-ribosyl)glycinamide + L-glutamine + ATP + H2O = 2-formamido-N(1)-(5-O-phospho-beta-D-ribosyl)acetamidine + L-glutamate + ADP + phosphate + H(+)
- PurS, Phosphoribosylformylglycinamidine (FGAM) synthase, PurS subunit (COG1828; EC 6.3.5.3): JSV96_00615 (UCC39997.1, 82 aa)
  N(2)-formyl-N(1)-(5-phospho-beta-D-ribosyl)glycinamide + L-glutamine + ATP + H2O = 2-formamido-N(1)-(5-O-phospho-beta-D-ribosyl)acetamidine + L-glutamate + ADP + phosphate + H(+)
- PurM, Phosphoribosylaminoimidazole (AIR) synthetase (COG0150; EC 6.3.3.1): JSV96_11420 (UCC38437.1, 376 aa)
  2-formamido-N(1)-(5-O-phospho-beta-D-ribosyl)acetamidine + ATP = 5-amino-1-(5-phospho-beta-D-ribosyl)imidazole + ADP + phosphate + H(+)
- PurE, Phosphoribosylcarboxyaminoimidazole (NCAIR) mutase (COG0041; EC 5.4.99.18): JSV96_11395 (UCC38433.1, 163 aa)
  5-carboxyamino-1-(5-phospho-D-ribosyl)imidazole + H(+) = 5-amino-1-(5-phospho-D-ribosyl)imidazole-4-carboxylate
- PurC, Phosphoribosylaminoimidazole-succinocarboxamide (SAICAR) synthase (COG0152; EC 6.3.2.6): JSV96_13775 (UCC38871.1, 297 aa)
  5-amino-1-(5-phospho-D-ribosyl)imidazole-4-carboxylate + L-aspartate + ATP = (2S)-2-[5-amino-1-(5-phospho-beta-D-ribosyl)imidazole-4-carboxamido]succinate + ADP + phosphate + 2 H(+)
- PurB, Adenylosuccinate lyase (COG0015; EC 4.3.2.2): JSV96_00610 (UCC39996.1, 433 aa)
  (1) N(6)-(1,2-dicarboxyethyl)-AMP = fumarate + AMP. (2) (2S)-2-[5-amino-1-(5-phospho-beta-D-ribosyl)imidazole-4-carboxamido]succinate = 5-amino-1-(5-phospho-beta-D-ribosyl)imidazole-4-carboxamide + fumarate
- PurH, Phosphoribosylaminoimidazolecarboxamide formyltransferase (AICAR transformylase) (COG0138; EC 2.1.2.3): JSV96_14300 (UCC38963.1, 395 aa)
  (6R)-10-formyltetrahydrofolate + 5-amino-1-(5-phospho-beta-D-ribosyl)imidazole-4-carboxamide = 5-formamido-1-(5-phospho-D-ribosyl)imidazole-4-carboxamide + (6S)-5,6,7,8-tetrahydrofolate
- PurO, Archaeal IMP cyclohydrolase (COG3363; EC 3.5.4.10): JSV96_16360 (UCC39347.1, 245 aa)
  IMP + H2O = 5-formamido-1-(5-phospho-D-ribosyl)imidazole-4-carboxamide
- PurA, Adenylosuccinate synthase (COG0104; EC 6.3.4.4): JSV96_00740 (UCC40020.1, 444 aa)
  IMP + L-aspartate + GTP = N(6)-(1,2-dicarboxyethyl)-AMP + GDP + phosphate + 2 H(+)
- GuaB, IMP dehydrogenase/GMP reductase (COG0516; EC 1.1.1.205): JSV96_18920 (UCC39818.1, 487 aa)
  IMP + NAD(+) + H2O = XMP + NADH + H(+)
- GuaA1, GMP synthase, glutamine amidotransferase domain (COG0518; EC 6.3.5.2): JSV96_06990 (UCC41163.1, 232 aa), JSV96_16785 (UCC39421.1, 510 aa)
  XMP + L-glutamine + ATP + H2O = GMP + L-glutamate + AMP + diphosphate + 2 H(+)
- GuaA2, GMP synthase, PP-ATPase domain/subunit (COG0519; EC 6.3.5.2): JSV96_16785 (UCC39421.1, 510 aa)
  XMP + L-glutamine + ATP + H2O = GMP + L-glutamate + AMP + diphosphate + 2 H(+)
Not found in this genome: PurT (COG0027), PurU (COG0788), PurK (COG0026), PurP (COG1759)
